# Carbohydrate metabolism > nucleotide sugar biosynthesis > GDP-D-mannose biosynthesis

Organism: Cardamine hirsuta
Source: MapMan bin assignment (PLAZA 5.0)

Carbohydrate metabolism > nucleotide sugar biosynthesis > GDP-D-mannose biosynthesis > GDP-D-mannose pyrophosphorylase (VTC1) (1):
- CARHR134630

Carbohydrate metabolism > nucleotide sugar biosynthesis > GDP-D-mannose biosynthesis > GDP-D-mannose pyrophosphorylase activator (KONJAC) (2):
CARHR068230, CARHR102610

Identifier: 3.13.1
Parent bin: Carbohydrate metabolism > nucleotide sugar biosynthesis
Child terms with annotated genes: Carbohydrate metabolism > nucleotide sugar biosynthesis > GDP-D-mannose biosynthesis > GDP-D-mannose pyrophosphorylase (VTC1) (1); Carbohydrate metabolism > nucleotide sugar biosynthesis > GDP-D-mannose biosynthesis > GDP-D-mannose pyrophosphorylase activator (KONJAC) (2)
